Organism: Mus musculus (translated from human by orthology)

Regulation collected from pathway and interaction resources:
1. Phosphorylation at Thr169 by [this gene product] [SIGNOR; PMID 16935860]
2. Phosphorylation at Tyr171 by A0A0G2JGW6 [HPRD, KEA, PhosphoSite, SIGNOR; PMID 18691976, 16935860]
3. Phosphorylation at Ser308 by Dyrk1a [PhosphoSite, REACH, Sparser; PMID 32587608]

Target: Cdkl5
Identifier: Q3UTQ8
Protein name: Cyclin-dependent kinase-like 5